Pathway: Dioxin degradation - Treponema primitia
KEGG pathway tpi00621
Organism: Treponema primitia (Prokaryotes > Bacteria > Spirochaetota > Treponema)
The steps and any description are KEGG's general ones. This genome's genes are matched to them by orthology.
Class: Metabolism > Xenobiotics biodegradation and metabolism

Dioxins and dioxin-like compounds, including PCDDs, PCDFs and PCBs, are persistent organic pollutants (POPs) that are resistant to environmental degradation. However, POPs can be degraded by certain microorganisms with acquisition of a novel set of enzymes, such as biphenyl degradation by Paraburkholderia xenovorans LB400 involving four novel enzymes encoded in operon-like structures. DDT, another POP, and carbazol are also known to be degraded in similar pathways.

## Reactions
  2-Hydroxy-2,4-pentadienoate => 4-Hydroxy-2-oxopentanoate. 2-Hydroxy-2,4-pentadienoate + H2O <=> 4-Hydroxy-2-oxopentanoate (R02601, EC 4.2.1.80). Catalysed by 2-keto-4-pentenoate hydratase: TREPR_1322.
  4-Hydroxy-2-oxopentanoate => Pyruvate + Acetaldehyde. Acetaldehyde + Pyruvate <=> 4-Hydroxy-2-oxopentanoate (R00750, EC 4.1.3.39). Catalysed by 4-hydroxy 2-oxovalerate aldolase: dmpG (TREPR_1324).
  Acetaldehyde => Acetyl-CoA. Acetaldehyde + CoA + NAD+ <=> Acetyl-CoA + NADH + H+ (R00228, EC 1.2.1.10). Catalysed by acetaldehyde dehydrogenase: TREPR_1323.
